A KEGG organism pathway
Organism: Bacillus sonorensis (Prokaryotes > Bacteria > Bacilli > Bacillus)
Projected from a reference pathway through KEGG orthologs, so not all of it need apply to this organism.

Genes
* S101395_01600: Protein translocase subunit SecDF [K12257]
* S101395_00132: Protein translocase subunit SecE [K03073]
* S101395_00757: Protein translocase subunit SecG [K03075]
* S101395_00166: Protein translocase subunit SecY [K03076]
* S101395_01595: UPF0092 membrane protein [K03210]
* S101395_02030: Membrane protein insertase MisCB [K03217]
* S101395_05076: Membrane protein insertase MisCA [K03217]
* S101395_00634: Protein translocase subunit SecA [K03070; EC 7.4.2.8]
* S101395_03137: Signal recognition particle receptor FtsY [K03110]
* S101395_03135: Signal recognition particle protein [K03106; EC 3.6.5.4]
* S101395_04369: Sec-independent protein translocase protein TatA [K03116]
* S101395_04750: Sec-independent protein translocase protein TatAd [K03116]
* S101395_04368: Sec-independent protein translocase protein TatC [K03118]
* S101395_04749: Sec-independent protein translocase protein TatCd [K03118]

This pathway is Bacterial secretion system - Bacillus sonorensis.
KEGG pathway bson03070
Class: Environmental Information Processing > Membrane transport

Gram-negative bacteria secrete a wide range of proteins whose functions include biogenesis of organelles, such as pilli and flagella, nutrient acquisition, virulence, and efflux of drugs and other toxins. Six distinct secretion systems have been shown to mediate protein export through the inner and outer membranes of Gram-negative bacteria. These pathways are highly conserved throughout the Gram-negative bacterial species. In Gram-positive bacteria, secreted proteins are commonly translocated across the single membrane by the Sec pathway or the two-arginine (Tat) pathway.
